One subsystem of AGORA2 Bacteroides uniformis ERR2230138, a genome-scale metabolic model of Bacteroides uniformis ERR2230138, version 2.01: 15 reactions and 20 genes.

reaction | equation | compartment | EC | gene rule | PMID
S-adenosylhomocysteine nucleosidase reversible | S-Adenosyl-L-homocysteine + H2O <-> Adenine + S-Ribosyl-L-homocysteine | cytosol | 3.2.2.9 | (ERR2230138.contigs.RAST.CDS.3492 or ERR2230138.contigs.RAST.CDS.1783) and (ERR2230138.contigs.RAST.CDS.3492 or ERR2230138.contigs.RAST.CDS.1783) | -
S-ribosylhomocysteine cleavage enzyme | S-Ribosyl-L-homocysteine -> 4,5-dihydroxy-2,3-pentanedione + L-homocysteine | cytosol | 4.4.1.21 | ERR2230138.contigs.RAST.CDS.3493 | -
O-Acetyl-L-homoserine acetate-lyase | O-Acetyl-L-homoserine + Reduced thioredoxin + thiosulfate(2-) <-> Acetate + H+ + L-homocysteine + Sulfite + Oxidized thioredoxin | cytosol | 2.5.1.49 | ERR2230138.contigs.RAST.CDS.677 or ERR2230138.contigs.RAST.CDS.3136 | -
cysteine synthase (Thiosulfate) | O-Acetyl-L-serine + Reduced thioredoxin + thiosulfate(2-) <-> Acetate + L-cysteine + H+ + Sulfite + Oxidized thioredoxin | cytosol | 2.5.1.47 | ERR2230138.contigs.RAST.CDS.3397 or ERR2230138.contigs.RAST.CDS.2007 | -
Cysteine Desulfhydrase | L-cysteine + H2O -> Hydrogen sulfide + Ammonium + Pyruvate | cytosol | 4.4.1.1 | ERR2230138.contigs.RAST.CDS.1596 or ERR2230138.contigs.RAST.CDS.654 | -
O-acetylhomoserine (thiol)-lyase | O-Acetyl-L-homoserine + Hydrogen sulfide -> Acetate + H+ + L-homocysteine | cytosol | 2.5.1.49 | ERR2230138.contigs.RAST.CDS.3136 or ERR2230138.contigs.RAST.CDS.677 | -
5-MethyltetrahydrofolateL-homocysteine S-methyltransferase | 5-Methyltetrahydrofolate + L-homocysteine <-> H+ + L-methionine + 5,6,7,8-Tetrahydrofolate | cytosol | 2.1.1.13 | (ERR2230138.contigs.RAST.CDS.3614 or ERR2230138.contigs.RAST.CDS.2992 or ERR2230138.contigs.RAST.CDS.2439) or ERR2230138.contigs.RAST.CDS.3615 | -
Methionine Adenosyltransferase | ATP + H2O + L-methionine -> S-Adenosyl-L-methionine + phosphate + Diphosphate | cytosol | 2.5.1.6 | ERR2230138.contigs.RAST.CDS.359 | -
L-methionine-S-oxide reductase, reversible | L-Methionine Sulfoxide + Reduced thioredoxin <-> H2O + L-methionine + Oxidized thioredoxin | cytosol | 1.8.4.13, 1.8.4.14 | ERR2230138.contigs.RAST.CDS.3331 | -
cysteine synthase | O-Acetyl-L-serine + Hydrogen sulfide -> Acetate + L-cysteine + H+ | cytosol | 2.5.1.47 | ERR2230138.contigs.RAST.CDS.2007 or ERR2230138.contigs.RAST.CDS.3397 | -
O-succinylhomoserine lyase (H2S), irreversible | Hydrogen sulfide + O-Succinyl-L-homoserine -> H+ + L-homocysteine + Succinate | cytosol | 4.2.99.9 | ERR2230138.contigs.RAST.CDS.3136 or ERR2230138.contigs.RAST.CDS.677 | -
cystathionine b-lyase | L-cystathionine + H2O -> L-homocysteine + Ammonium + Pyruvate | cytosol | 4.4.1.8 | ERR2230138.contigs.RAST.CDS.654 or ERR2230138.contigs.RAST.CDS.1596 | -
homoserine O-succinyltransferase | L-homoserine + Succinyl-CoA -> CoA + O-Succinyl-L-homoserine | cytosol | 2.3.1.46 | ERR2230138.contigs.RAST.CDS.1191 | -
Serine acetyltransferase (EC 2.3.1.30) | Acetyl-CoA + L-serine -> O-Acetyl-L-serine + CoA | cytosol | 2.3.1.30 | ERR2230138.contigs.RAST.CDS.1032 or ERR2230138.contigs.RAST.CDS.3396 or ERR2230138.contigs.RAST.CDS.2098 | -
L-Serine Ammonia-Lyase Ec:4.3.1.17 | L-serine -> Ammonium + Pyruvate | cytosol | 4.3.1.17 | ERR2230138.contigs.RAST.CDS.436 and ERR2230138.contigs.RAST.CDS.436 | -

Genes: ERR2230138.contigs.RAST.CDS.3492, ERR2230138.contigs.RAST.CDS.1783, ERR2230138.contigs.RAST.CDS.3136, ERR2230138.contigs.RAST.CDS.677, ERR2230138.contigs.RAST.CDS.1596, ERR2230138.contigs.RAST.CDS.654, ERR2230138.contigs.RAST.CDS.2007, ERR2230138.contigs.RAST.CDS.3397, ERR2230138.contigs.RAST.CDS.1191, ERR2230138.contigs.RAST.CDS.359, ERR2230138.contigs.RAST.CDS.3331, ERR2230138.contigs.RAST.CDS.3614, ERR2230138.contigs.RAST.CDS.2992, ERR2230138.contigs.RAST.CDS.2439, ERR2230138.contigs.RAST.CDS.3615, ERR2230138.contigs.RAST.CDS.3493, ERR2230138.contigs.RAST.CDS.1032, ERR2230138.contigs.RAST.CDS.3396, ERR2230138.contigs.RAST.CDS.2098, ERR2230138.contigs.RAST.CDS.436

Subsystem: Methionine and cysteine metabolism